Organism: Medicago truncatula
Source: MapMan bin assignment (PLAZA 5.0)

Genes assigned to this bin (2):
- Medtr3g117680
- Medtr4g075610

MapMan bin: Multi-process regulation > calcium-dependent signalling > SnRK2-interacting calcium sensor activities > SCS-clade calcium sensor
Identifier: 27.7.3.1
Parent bin: Multi-process regulation > calcium-dependent signalling > SnRK2-interacting calcium sensor activities
